Organism: Marinobacter santoriniensis NKSG1. Proteins placed by automatic annotation (unreviewed entries).

Sub-pathway: (S)-tetrahydrodipicolinate from L-aspartate
Step 1 of 4: aspartate kinase (EC 2.7.2.4). Genes: MSNKSG1_04221 (M7CTS0)
  L-aspartate + ATP = 4-phospho-L-aspartate + ADP [RHEA:23776]
Step 2 of 4: aspartate-semialdehyde dehydrogenase (EC 1.2.1.11). Genes: asd (MSNKSG1_06528, M7CTK7)
  L-aspartate 4-semialdehyde + phosphate + NADP(+) = 4-phospho-L-aspartate + NADPH + H(+) [RHEA:24284]
Step 3 of 4: 4-hydroxy-tetrahydrodipicolinate synthase (EC 4.3.3.7). Genes: dapA (MSNKSG1_07113, M7CTW6)
  L-aspartate 4-semialdehyde + pyruvate = (2S,4S)-4-hydroxy-2,3,4,5-tetrahydrodipicolinate + H2O + H(+) [RHEA:34171]
Step 4 of 4: 4-hydroxy-tetrahydrodipicolinate reductase (EC 1.17.1.8). Genes: dapB (MSNKSG1_11758, M7CNV5)
  (S)-2,3,4,5-tetrahydrodipicolinate + NAD(+) + H2O = (2S,4S)-4-hydroxy-2,3,4,5-tetrahydrodipicolinate + NADH + H(+) [RHEA:35323]
  (S)-2,3,4,5-tetrahydrodipicolinate + NADP(+) + H2O = (2S,4S)-4-hydroxy-2,3,4,5-tetrahydrodipicolinate + NADPH + H(+) [RHEA:35331]

Sub-pathway: LL-2,6-diaminopimelate from (S)-tetrahydrodipicolinate (succinylase route)
Step 1 of 3: 2,3,4,5-tetrahydropyridine-2,6-dicarboxylate N-succinyltransferase (EC 2.3.1.117). Genes: dapD (MSNKSG1_03046, M7DH62)
  (S)-2,3,4,5-tetrahydrodipicolinate + succinyl-CoA + H2O = (S)-2-succinylamino-6-oxoheptanedioate + CoA [RHEA:17325]
Step 3 of 3: succinyl-diaminopimelate desuccinylase (EC 3.5.1.18). Genes: dapE (MSNKSG1_03041, M7CTU8)
  N-succinyl-(2S,6S)-2,6-diaminopimelate + H2O = (2S,6S)-2,6-diaminopimelate + succinate [RHEA:22608]

Sub-pathway: DL-2,6-diaminopimelate from LL-2,6-diaminopimelate
Step 1 of 1: diaminopimelate epimerase (EC 5.1.1.7). Genes: dapF (MSNKSG1_17111, M7CKD8)
  (2S,6S)-2,6-diaminopimelate = meso-2,6-diaminopimelate [RHEA:15393]

Sub-pathway: L-lysine from DL-2,6-diaminopimelate
Step 1 of 1: diaminopimelate decarboxylase (EC 4.1.1.20). Genes: lysA (MSNKSG1_17106, M7CPY4)
  meso-2,6-diaminopimelate + H(+) = L-lysine + CO2 [RHEA:15101]

Pathway: L-lysine biosynthesis via DAP pathway (amino-acid biosynthesis) in Marinobacter santoriniensis NKSG1.
